# Lipid metabolism > fatty acid metabolism > fatty acid degradation > core beta-oxidation > acyl CoA oxidase (ACX)

Organism: Manihot esculenta
Source: MapMan bin assignment (MapMan store resource 540)

Genes assigned to this bin (3):
- LOC110628500 (acyl-coenzyme A oxidase 2, peroxisomal)
- LOC110621130 (acyl-coenzyme A oxidase 4, peroxisomal)
- LOC110628313 (acyl-coenzyme A oxidase 3, peroxisomal)

Identifier: 5.1.9.2.1
Parent bin: Lipid metabolism > fatty acid metabolism > fatty acid degradation > core beta-oxidation
